serotonin and melatonin biosynthesis

Organism: Solanum melongena
Source: EggplantCyc enzyme list, placed on PMN pathways by enzyme name (computationally predicted pathway/genome database)

Reactions in order:
1. (6R)-L-erythro-5,6,7,8-tetrahydrobiopterin + L-tryptophan + dioxygen => 5-hydroxy-L-tryptophan + 4a-hydroxy-L-erythro-5,6,7,8-tetrahydrobiopterin (EC 1.14.16.4; TRYPTOPHAN-5-MONOOXYGENASE-RXN)
   no enzyme is linked to this step in the database
2. 5-hydroxy-L-tryptophan + H+ => serotonin + CO2 (EC 4.1.1.28; RXN3DJ-170)
   enzyme: 5-hydroxy-L-tryptophan decarboxylase, encoded by SME2.5_02846.1_G00001.1, SME2.5_02846.1_G00003.1
3. acetyl-CoA + serotonin => H+ + coenzyme A + N-acetyl-serotonin (EC 2.3.1.87; RXN3DJ-35528)
   no enzyme is linked to this step in the database
4. S-adenosyl-L-methionine + N-acetyl-serotonin => H+ + S-adenosyl-L-homocysteine + melatonin (EC 2.1.1.4; ACETYLSEROTONIN-O-METHYLTRANSFERASE-RXN)
   enzyme: hydroxyindole O-methyltransferase, encoded by SME2.5_00254.1_G00015.1, SME2.5_01022.1_G00005.1

Genes (4): SME2.5_02846.1_G00001.1, SME2.5_02846.1_G00003.1, SME2.5_00254.1_G00015.1, SME2.5_01022.1_G00005.1

Identifier: PWY-6030
Pathway class: Hormone, Neurotransmitter, and Signaling Molecule Biosynthesis
Evidence in the reference record: computational

Summary (from the reference record of this pathway):
Background Serotonin and melatonin are both derived from the amino acid L-tryptophan. Serotonin is a monoamine neurotransmitter found in the CNS and gut. In the CNS, it is causally involved in the regulation of mood, sleep, appetite, memory and learning [PMID 16615082]. Modulation of serotonin at synapses is the modus operandi of several classes of antidepressants. Serotonin in the periphery is expressed in the enterochromaffin cells of the gastrointestinal tract and regulates gut motility. Released from the enterochromaffin cells, it is taken up by platelets and plays a role in primary homeostasis and cell mediated immune responses [PMID 19630576]. Circulating serotonin derived from peripheral tissues is primarily metabolized in the liver to 5-hydroxyindole acetate, which is excreted in the urine, see serotonin degradation. Melatonin is a hormone regulating a number of different physiological functions including sleep induction, circadian rhythm, oxidative stress and immune response [PMID 9674691]. It is synthesized nocturnally in the pineal gland [PMID 20478436]. About this Pathway The biosynthesis of serotonin and melatonin utilize some common reactions starting from L-tryptophan. Tryptophan hydroxylase catalyzes the rate-limiting step of serotonin biosynthesis, the oxidation of L-tryptophan to 5-hydroxy-L-tryptophan [PMID 12379098]. The reaction, which occurs in the presence of molecular oxygen, requires tetrahydrobiopterin as a cofactor. Aromatic L-amino-acid decarboxylase is a pyridoxal 5-phosphate (PLP)-dependent enzyme that catalyzes the decarboxylation of 5-hydroxy-L-tryptophan to the indoleamine serotonin [PMID 1540578]. Serotonin N-acetyltransferase catalyzes the N-acetylation of serotonin to N-acetylserotonin, the rate-limiting step in melatonin synthesis. It is this enzyme which controls the circadian rhythm of melatonin production by the pineal gland. In all vertebrates, enzyme activity is highest at night time and activity decreases very rapidly upon exposure to light [PMID 9238858]. Rhythms in the mammalian pineal gland are set by afferent information derived from the endogenous clock in the hypothalamic suprachiasmatic nucleus (SCN). Acetylserotonin O-methyltransferase is the last enzyme of the melatonin biosynthesis pathway, catalyzing the transfer of a methyl group from S-adenosyl-L-methionine onto N-acetyl-serotonin, to produce melatonin. Melatonin levels are under strong genetic influence and have heterogeneous expression among individuals [PMID 21517957]. Abnormal melatonin synthesis has been reported as a risk factor for a variety of medical conditions, such as diabetes and psychiatric disorders [PMID 18516223].
